# Acylcarnitine (9E)-Dodecenoylcarnitine (SMP0124001, PW125457)

Organism: Homo sapiens
Category: Metabolite Pathway / Metabolic

## Description
(9E)-Dodecenoylcarnitine is an acylcarnitine. The general role of acylcarnitines is to transport acyl-groups, organic acids and fatty acids, from the cytoplasm into the mitochondria so that they can be broken down to produce energy. As part of this process, (9E)-dodecenoic acid is first transported into the cell via the long-chain fatty acid transport protein 1 (FATP1). Once inside the cell it undergoes a reaction to form an acyl-CoA derivative called (9E)-dodecenoyl-CoA. This reaction is facilitated by the long-chain fatty-acid CoA ligase 1 protein, which adds a CoA moiety to appropriate acyl groups. Many acyl-CoA groups will then further react with other zwitterionic compounds such as carnitine (to form acylcarnitines) and amino acids (to form acyl amides). The carnitine needed to form acylcarnitines inside the cell is transported into the cell by the organic cation/carnitine transporter 2. In forming an acylcarnitine derivative, (9E)-dodecenoyl-CoA reacts with L-carnitine to form (9E)-dodecenoylcarnitine. This reaction is catalyzed by carnitine O-palmitoyltransferase. This enzyme resides in the mitochondrial outer membrane. While this reaction takes place, the (9E)-dodecenoylcarnitine is moved into the mitochondrial intermembrane space. Following the reaction, the newly synthesized acylcarnitine is transported into the mitochondrial matrix by a mitochondrial carnitine/acylcarnitine carrier protein found in the mitochondrial inner membrane. Once in the matrix, (9E)-dodecenoylcarnitine can react with the carnitine O-palmitoyltransferase 2 enzyme found in the mitochondrial inner membrane to once again form (9E)-dodecenoyl-CoA and L-carnitine. (9E)-Dodecenoyl-CoA then enters into the mitochondrial beta-oxidation pathway to form aceytl-CoA. Acetyl-CoA can go on to enter the TCA cycle, or it can react with L-carnitine to form L-acetylcarnitine in a reaction catalyzed by Carnitine O-acetyltransferase. This reaction can occur in both directions, and L-acetylcarnitine and CoA can react to form acetyl-CoA and L-carnitine in certain circumstances. Finally, acetyl-CoA in the cytosol can be catalyzed by acetyl-CoA carboxylase 1 to form malonyl-CoA, which inhibits the action of carnitine O-palmitoyltransferase 1, thereby preventing (9E)-dodecenoylcarnitine from forming and thereby preventing it from being transported into the mitochondria.

## Reactions among these elements
1. Malonyl-CoA => Acetyl-CoA + Carbon dioxide; catalysed by Malonyl-CoA decarboxylase, mitochondrial (MLYCD)
2. Acetyl-CoA + L-Carnitine <=> L-Acetylcarnitine + Coenzyme A; catalysed by Carnitine O-acetyltransferase (CRAT)
3. L-Acetylcarnitine + L-Carnitine => Acetyl-CoA + Coenzyme A; catalysed by Carnitine O-acetyltransferase (CRAT)
4. Acetyl-CoA => Malonyl-CoA; catalysed by Acetyl-CoA carboxylase 1 (ACACA)

## Proteins
Carnitine O-palmitoyltransferase 1, liver isoform (CPT1A, P50416); Long-chain fatty acid transport protein 1 (SLC27A1, Q6PCB7); Mitochondrial carnitine/acylcarnitine carrier protein (SLC25A20, O43772); Long-chain-fatty-acid--CoA ligase 1 (ACSL1, P33121); Acetyl-CoA carboxylase 1 (ACACA, Q13085); Malonyl-CoA decarboxylase, mitochondrial (MLYCD, O95822); Carnitine O-palmitoyltransferase 2, mitochondrial (CPT2, P23786); Carnitine O-acetyltransferase (CRAT, P43155); Transporter

## Genes in the diagram
SLC22A5

## Compounds and other labels in the diagram
Acetyl-CoA; Adenosine monophosphate; Adenosine triphosphate; Biotin; Carbon dioxide; Coenzyme A; Fatty Acids; L-Acetylcarnitine; L-Carnitine; Magnesium; Malonyl-CoA; Manganese; Pyrophosphate

## References
PMID 1607358, PMID 8584017, PMID 14702039, PMID 12189492, PMID 7892212